Butanoate metabolism in Clostridium thermobutyricum

Class: Lipid metabolism. Proteins placed by automatic annotation (unreviewed entries).

Other members. Genes: HMPREF1092_02301 (N9XXM7)
